AGORA2 Weissella cibaria KACC 11862: genome-scale metabolic model of Weissella cibaria KACC 11862 (version 2.01)
AGORA2 reconstructs the metabolism of human-associated microbes: drafts from KBase/ModelSEED refined with the DEMETER pipeline (Heinken et al. 2023, PMID 36658342).

The model has 1066 reactions, 997 metabolites and 684 genes. Metabolites by compartment: cytosol 860, extracellular space 137.

Subsystems (reactions, genes):
- Transport, extracellular: 153, 129
- Exchange/demand reaction: 148, 112
- Glycerophospholipid metabolism: 113, 16
- Fatty acid synthesis: 97, 11
- Cell wall biosynthesis: 59, 28
- Nucleotide interconversion: 58, 36
- Glycolysis/gluconeogenesis: 26, 35
- Folate metabolism: 24, 22
- Pyrimidine synthesis: 22, 17
- Ubiquinone and other terpenoid-quinone biosynthesis: 20, 12
- Methionine and cysteine metabolism: 19, 23
- Peptide metabolism: 18, 3
- Pentose phosphate pathway: 17, 21
- Arginine and proline metabolism: 15, 18
- Pyruvate metabolism: 15, 21
- Vitamin B2 metabolism: 12, 12
- Fructose and mannose metabolism: 12, 10
- Pentose and glucuronate interconversions: 11, 17
- Purine synthesis: 11, 14
- Aminosugar metabolism: 10, 9
- Reactions with no subsystem: 10, 16
- CoA synthesis: 9, 7
- Glycine, serine, alanine, and threonine metabolism: 9, 9
- Starch and sucrose metabolism: 9, 5
- Phenylalanine metabolism: 9, 13
- NAD metabolism: 9, 7
- Alanine and aspartate metabolism: 8, 13
- Pyrimidine catabolism: 8, 6
- Thiamine metabolism: 8, 9
- Lysine metabolism: 7, 9
- Propanoate metabolism: 7, 11
- Valine, leucine, and isoleucine metabolism: 7, 3
- Galactose metabolism: 7, 8
- Glyoxylate and dicarboxylate metabolism: 7, 3
- Butanoate metabolism: 6, 6
- Vitamin B12 metabolism: 6, 1
- Urea cycle: 6, 6
- Squalene and cholesterol synthesis: 6, 8
- Glutathione metabolism: 5, 6
- Terpenoid backbone biosynthesis: 5, 3
- Vitamin B6 metabolism: 5, 4
- Citric acid cycle: 5, 4
- Nucleotide salvage pathway: 4, 5
- Cholesterol metabolism: 4, 3
- Tyrosine metabolism: 3, 7
- Purine catabolism: 3, 8
- Glutamate metabolism: 3, 3
- Inositol phosphate metabolism: 3, 1
- Benzoate degradation: 2, 2
- Fatty acid oxidation: 2, 4
- Biotin metabolism: 2, 6
- Unassigned: 2, 2
- Methane metabolism: 1, 3
- Beta-alanine metabolism: 1, 1
- Tryptophan metabolism: 1, 0
- Drug metabolism: 1, 1
- Histidine metabolism: 1, 1
- Heparan sulfate degradation: 1, 2
- tRNA Charging: 1, 1
- Tetrahydrobiopterin metabolism: 1, 1
- Selenoamino acid metabolism: 1, 1
- Lipopolysaccharide biosynthesis: 1, 1
- O-glycan degradation: 1, 1
- Oxidative phosphorylation: 1, 1
- Plant polysaccharide degradation: 1, 1
- Vitamin A metabolism: 1, 2
- Naphthalene degradation: 1, 1
- ROS detoxification: 1, 1
- Others: 1, 1
- Sulfur metabolism: 1, 2
- CoA catabolism: 1, 1
- Bile acid synthesis: 1, 2

Biomass reaction biomass179: 0.0079397 10-Formyltetrahydrofolate + 0.0079397 2-Demethylmenaquinone 8 + 0.0079397 5-Methyltetrahydrofolate + 0.0079397 acyl carrier protein + 0.0018061 Peptidoglycan polymer (n subunits) + 0.0079397 Adenosylcobalamin + 0.0018061 Anteisoheptadecanoyllipoteichoic acid (n=24), linked, unsubstituted + 0.0018061 Anteisoheptadecanoyllipoteichoic acid (n=24), linked, N-acetyl-D-glucosamine + 0.0018061 Anteisoheptadecanoyllipoteichoic acid (n=24), linked, D-alanine substituted + 0.0018061 Anteisoheptadecanoyllipoteichoic acid (n=24), linked, glucose substituted + 0.26756 L-alanine + 0.0079397 S-Adenosyl-L-methionine + 0.1934 L-arginine + 0.14833 L-asparagine + 0.14833 L-aspartate + 41.2914 ATP + 0.0079397 calcium(2+) + 0.0079397 Chloride + 0.0085871 cardiolipin (tetraoctadecanoyl, n-C18:0) + 0.0085871 cardiolipin (14-methyl-hexadecanoyl, anteiso-C17) + 0.0085871 cardiolipin (15-methyl-hexadecanoyl, iso-C17) + 0.0079397 Coenzyme A + 0.0079397 Co2+ + 0.026124 CTP + 0.0079397 Cu2+ + 0.056954 L-cysteine + 0.014742 dATP + 0.012133 dCTP + 0.012133 dGTP + DNA replication + 0.014742 dTTP + 0.0079397 Flavin adenine dinucleotide oxidized + 0.0079397 Fe2+ + 0.0079397 Fe3+ + 0.26101 L-glutamine + 0.26101 L-glutamate + 0.40933 Glycine + 0.0018061 glycerol teichoic acid (n=45), linked, unsubstituted + 0.0018061 glycerol teichoic acid (n=45), linked, D-ala substituted + 0.0018061 glycerol teichoic acid (n=45), linked, glucose substituted + 0.0079397 Reduced glutathione + 0.042403 GTP + 41.257 proton + 0.081948 L-histidine + 0.0018061 Isoheptadecanoyllipoteichoic acid (n=24), linked, unsubstituted + 0.0018061 Isoheptadecanoyllipoteichoic acid (n=24), linked, N-acetyl-D-glucosamine + 0.0018061 Isoheptadecanoyllipoteichoic acid (n=24), linked, D-alanine substituted + 0.0018061 Isoheptadecanoyllipoteichoic acid (n=24), linked, glucose substituted + 0.27043 L-isoleucine + 0.0079397 potassium + 0.34746 L-leucine + 0.3237 L-lysine + 0.1135 L-methionine + 0.0079397 magnesium + 0.0079397 Mn2+ + 0.0079397 Menaquinone 8 + 0.0079397 Nicotinamide adenine dinucleotide + 0.0079397 Nicotinamide adenine dinucleotide phosphate + 0.0085871 phosphatidylethanolamine (dioctadecanoyl, n-C18:0) + 0.0085871 Phosphatidylethanolamine (14-methyl-hexadecanoyl, anteiso-C17) + 0.0085871 Phosphatidylethanolamine (15-methyl-hexadecanoyl, iso-C17) + 0.0085871 Phosphatidylglycerol (dioctadecanoyl, n-C18:0) + 0.0085871 Phosphatidylglycerol (14-methyl-hexadecanoyl, anteiso-C17) + 0.0085871 Phosphatidylglycerol (15-methyl-hexadecanoyl, iso-C17) + 0.17619 L-phenylalanine + 0.0079397 Protoheme + 0.16103 L-proline + Protein biosynthesis + 0.0079397 Putrescine + 0.0079397 Pyridoxal 5-phosphate + 0.0079397 Ubiquinone-8 + 0.0079397 Riboflavin + RNA transcription + 0.21675 L-serine + 0.0079397 Siroheme + 0.0079397 sulfate + 0.0079397 Spermidine + 0.0018061 Stearoyllipoteichoic acid (n=24), linked, unsubstituted + 0.0018061 Stearoyllipoteichoic acid (n=24), linked, N-acetyl-D-glucosamine + 0.0018061 Stearoyllipoteichoic acid (n=24), linked, D-alanine substituted + 0.0018061 Stearoyllipoteichoic acid (n=24), linked, glucose substituted + 0.0018061 minor teichoic acid (acetylgalactosamine glucose phosphate, n=30) + 0.0079397 5,6,7,8-Tetrahydrofolate + 0.0079397 Thiamine diphosphate + 0.18684 L-threonine + 0.054496 L-tryptophan + 0.11104 L-tyrosine + 0.0018061 Undecaprenyl diphosphate + 0.028225 UTP + 0.30772 L-valine + 0.0079397 Zinc => 0.0072242 Peptidoglycan polymer (n-1 subunits) + 41.257 ADP + 0.0079397 apoprotein + Produced biomass + 0.0079397 Cobinamide + 0.0079397 5,6-Dimethylbenzimidazole + 45.354 Water + 41.2491 hydrogenphosphate + 0.1849 Diphosphate